Organism: Triticum spelta subsp. spelta

Inferred computationally, by protein orthology, from the curated rice pathway; names of forms and residue numbers follow that pathway's proteins.

Steps (the source gives no order):

Reaction 1: RBOH generate superoxide from oxygen in plastid
NADPH [plastid stroma] + 2 O2 [plastid] => H+ [plastid stroma] + NADP+ [plastid stroma] + 2 O2.- [chloroplast]
Catalysed by: RBOH / NADPH oxidase [chloroplast thylakoid membrane], superoxide-generating NAD(P)H oxidase activity (EC 1.6.3)
Where:
  O2.- = superoxide
  RBOH / NADPH oxidase = any of RBOHE, RBOHF
Leads on, in another pathway, to: Superoxide dismutase plastid

Reaction 2: RBOHs generate superoxide from oxygen during respiration in the mitochondria
NADPH + 2 O2 => H+ + NADP+ + 2 O2.-
Takes place in: mitochondrial matrix
Catalysed by: RBOH / NADPH oxidases [mitochondrion], superoxide-generating NAD(P)H oxidase activity (EC 1.6.3)
Where:
  RBOH / NADPH oxidases = any of Homologues of RBOHA, Homologues of RBOHC, Homologues of RBOHG
  Homologues of RBOHA = any of TraesTSP3A01G306200, TraesTSP3D01G305500, TraesTSP3B01G342800
  Homologues of RBOHC = any of TraesTSP1B01G386900, TraesTSP1D01G384500, TraesTSP1A01G377300
  Homologues of RBOHG = any of TraesTSP5D01G240100, TraesTSP5B01G231200, TraesTSP5A01G224800
Leads on, in another pathway, to: Superoxide dismutase mt

Reaction 3: RBOHs generate superoxide from oxygen in plasma membrane
O2 + NADPH => NADP+ + H+ + O2.-
Takes place in: cytosol
Catalysed by: Homologues of RBOHH [plasma membrane], superoxide-generating NAD(P)H oxidase activity (EC 1.6.3)
Where:
  Homologues of RBOHH = any of TraesTSP5B01G109000, TraesTSP5D01G115900, TraesTSP5A01G099600
Leads on, in another pathway, to: Superoxide dismutase cytosol

Reaction 4: Phosphorylation of RBOHH
ATP [cytosol] + Homologues of RBOHH [plasma membrane] => ADP [cytosol] + Homologues of phospho-RBOHH [plasma membrane]
Catalysed by: CPK 5/13 [cytosol], obsolete calcium-dependent protein kinase activity
Where:
  Homologues of phospho-RBOHH = any of phospho-TraesTSP5B01G109000, phospho-TraesTSP5D01G115900, phospho-TraesTSP5A01G099600
  phospho-TraesTSP5B01G109000: with phosphorylated residue
  phospho-TraesTSP5D01G115900: with phosphorylated residue
  phospho-TraesTSP5A01G099600: with phosphorylated residue
  CPK 5/13 = any of CPK13, CPK5

Reaction 5: peroxidase (ROS generating) activity in extracellular matrix
2 H2O + 2 phenoxyl radical of a phenolic donor => H2O2 + 2 phenolic donor
Takes place in: extracellular region
Where:
  phenoxyl radical of a phenolic donor = phenolic radical donor
Leads on, in another pathway, to: peroxidase (oxidase) activity in extracellular matrix

Reaction 6: Expression of peroxidases
Outputs: Class III peroxidase
Takes place in: extracellular region
Activated by: EGT2TF complex [nucleoplasm]
Where:
  Class III peroxidase = any of Homologues of OsPRX12, Homologues of OsPRX95
  Homologues of OsPRX12 = any of TraesTSP7D01G097100, TraesTSP4A01G420100, TraesTSP7A01G093800
  Homologues of OsPRX95 = any of OsPRX95 (TraesTSP2D01G491000), OsPRX95 (TraesTSP2B01G512300), OsPRX95 (TraesTSP4A01G431600), OsPRX95 (TraesTSP2A01G484200)
  EGT2TF complex = complex of 8 Homologues of OsEGT2
  Homologues of OsEGT2 = any of TraesTSP5B01G115900, TraesTSP5D01G124200, TraesTSP5A01G108400

Participating genes (22): TraesTSP1A01G377300, TraesTSP1B01G386900, TraesTSP1D01G384500, TraesTSP2A01G484200, TraesTSP2B01G512300, TraesTSP2D01G491000, TraesTSP3A01G306200, TraesTSP3B01G342800, TraesTSP3D01G305500, TraesTSP4A01G420100, TraesTSP4A01G431600, TraesTSP5A01G099600, TraesTSP5A01G108400, TraesTSP5A01G224800, TraesTSP5B01G109000, TraesTSP5B01G115900, TraesTSP5B01G231200, TraesTSP5D01G115900, TraesTSP5D01G124200, TraesTSP5D01G240100, TraesTSP7A01G093800, TraesTSP7D01G097100
Oryza sativa Japonica Group genes: CPK13, CPK5, RBOHE, RBOHF

Pathway: Generation of superoxide radicals
Plant Reactome R-TSP-9607185

Part of: Reactive oxygen species (ROS) homeostasis